Organism: Urechidicola croceus LPB0138, genome GCF_001761325.1 (Bacteroidota); 2 of 3 orthologous groups of one pathway present.

- LipA, Lipoate synthase (COG0320; EC 2.8.1.8): LPB138_RS04740 (WP_070236170.1, 287 aa)
  [[Fe-S] cluster scaffold protein carrying a second [4Fe-4S](2+) cluster] + N(6)-octanoyl-L-lysyl-[protein] + 2 oxidized [2Fe-2S]-[ferredoxin] + 2 S-adenosyl-L-methionine + 4 H(+) = [[Fe-S] cluster scaffold protein] + N(6)-[(R)-dihydrolipoyl]-L-lysyl-[protein] + 4 Fe(3+) + 2 hydrogen sulfide + 2 5'-deoxyadenosine + 2 L-methionine + 2 reduced [2Fe-2S]-[ferredoxin]
- LipB, Lipoate-protein ligase B (COG0321; EC 2.3.1.181): LPB138_RS07575 (WP_070236688.1, 240 aa)
  octanoyl-[ACP] + L-lysyl-[protein] = N(6)-octanoyl-L-lysyl-[protein] + holo-[ACP] + H(+)
Not found in this genome: LplA (COG0095)

Pathway or system: Lipoate biosynthesis.
